Glycolysis in Jiangella alkaliphila

Class: Carbohydrate degradation. Proteins placed by automatic annotation (unreviewed entries).

Sub-pathway: D-glyceraldehyde 3-phosphate and glycerone phosphate from D-glucose
Step 2 of 4: glucose-6-phosphate isomerase (EC 5.3.1.9). Genes: pgi (SAMN04488563_4872, A0A1H2L3H6)
  alpha-D-glucose 6-phosphate = beta-D-fructose 6-phosphate [RHEA:11816]
Step 3 of 4: diphosphate--fructose-6-phosphate 1-phosphotransferase (EC 2.7.1.90). Genes: pfp (SAMN04488563_3649, A0A1H2KBY0)
  beta-D-fructose 6-phosphate + diphosphate = beta-D-fructose 1,6-bisphosphate + phosphate + H(+) [RHEA:13613]
Step 4 of 4: fructose-bisphosphate aldolase (EC 4.1.2.13). Genes: SAMN04488563_1555 (A0A1H2IA51)
  beta-D-fructose 1,6-bisphosphate = D-glyceraldehyde 3-phosphate + dihydroxyacetone phosphate [RHEA:14729]

Sub-pathway: D-glyceraldehyde 3-phosphate from glycerone phosphate
Step 1 of 1: triose-phosphate isomerase (EC 5.3.1.1). Genes: tpiA (SAMN04488563_4883, A0A1H2L2C3)
  D-glyceraldehyde 3-phosphate = dihydroxyacetone phosphate [RHEA:18585]

Sub-pathway: pyruvate from D-glyceraldehyde 3-phosphate
Step 2 of 5: phosphoglycerate kinase (EC 2.7.2.3). Genes: pgk (SAMN04488563_4884, A0A1H2L266)
  (2R)-3-phosphoglycerate + ATP = (2R)-3-phospho-glyceroyl phosphate + ADP [RHEA:14801]
Step 3 of 5: phosphoglycerate mutase (2,3-diphosphoglycerate-dependent) (EC 5.4.2.11); phosphoglycerate mutase (2,3-diphosphoglycerate-independent) (EC 5.4.2.12). Genes: gpmA (SAMN04488563_1687, A0A1H2IG06)
  (2R)-2-phosphoglycerate = (2R)-3-phosphoglycerate [RHEA:15901]
Step 4 of 5: phosphopyruvate hydratase (EC 4.2.1.11). Genes: eno (SAMN04488563_2300, A0A1H2J4S5), eno (SAMN04488563_3850, A0A1H2KI05)
  (2R)-2-phosphoglycerate = phosphoenolpyruvate + H2O [RHEA:10164]
Step 5 of 5: pyruvate kinase (EC 2.7.1.40). Genes: SAMN04488563_4985 (A0A1H2L4J6)
  pyruvate + ATP = phosphoenolpyruvate + ADP + H(+) [RHEA:18157]
